Organism: Actinokineospora spheciospongiae. Proteins placed by automatic annotation (unreviewed entries).

Sub-pathway: pyridoxine 5'-phosphate from D-erythrose 4-phosphate
Step 3 of 5: phosphoserine transaminase (EC 2.6.1.52). Genes: serC (UO65_5674, W7IQG8)
  O-phospho-L-serine + 2-oxoglutarate = 3-phosphooxypyruvate + L-glutamate [RHEA:14329]
  4-(phosphooxy)-L-threonine + 2-oxoglutarate = (R)-3-hydroxy-2-oxo-4-phosphooxybutanoate + L-glutamate [RHEA:16573]

Pathway: pyridoxine 5'-phosphate biosynthesis (cofactor biosynthesis) in Actinokineospora spheciospongiae.
